Organism: Amaranthus hypochondriacus
Source: PlantRegMap
Method: promoter scan with the factor's binding motif, no further support

Genes with the motif in their promoter (1618):
AHYPO_020976, AHYPO_007563, AHYPO_001593, AHYPO_017378, AHYPO_003417, AHYPO_008986, AHYPO_020903, AHYPO_018613, AHYPO_006700, AHYPO_011102, AHYPO_002600, AHYPO_017406, AHYPO_008698, AHYPO_006776, AHYPO_004716, AHYPO_006259, AHYPO_020011, AHYPO_019646, AHYPO_019023, AHYPO_005307, AHYPO_004000, AHYPO_017066, AHYPO_014635, AHYPO_014813, AHYPO_018028,
AHYPO_019861, AHYPO_017436, AHYPO_002914, AHYPO_015499, AHYPO_009111, AHYPO_000613, AHYPO_002329, AHYPO_017663, AHYPO_019227, AHYPO_014161, AHYPO_008481, AHYPO_021581, AHYPO_018277, AHYPO_005491, AHYPO_018495, AHYPO_014435, AHYPO_006851, AHYPO_009748, AHYPO_015448, AHYPO_014072, AHYPO_006891, AHYPO_007366, AHYPO_018476, AHYPO_006593, AHYPO_017852,
AHYPO_004013, AHYPO_010635, AHYPO_007682, AHYPO_012448, AHYPO_021086, AHYPO_021765, AHYPO_008719, AHYPO_003313, AHYPO_001072, AHYPO_003060, AHYPO_014954, AHYPO_022066, AHYPO_020201, AHYPO_020745, AHYPO_013759, AHYPO_009603, AHYPO_000860, AHYPO_013470, AHYPO_008858, AHYPO_011665, AHYPO_010497, AHYPO_005218, AHYPO_011547, AHYPO_008992, AHYPO_014918,
AHYPO_022088, AHYPO_016257, AHYPO_017499, AHYPO_011356, AHYPO_002478, AHYPO_020132, AHYPO_005657, AHYPO_000353, AHYPO_017628, AHYPO_014397, AHYPO_018779, AHYPO_020645, AHYPO_002760, AHYPO_014066, AHYPO_016025, AHYPO_004988, AHYPO_003083, AHYPO_020153, AHYPO_009400, AHYPO_021606, AHYPO_002882, AHYPO_004101, AHYPO_010391, AHYPO_010793, AHYPO_016131,
AHYPO_017486, AHYPO_012726, AHYPO_021402, AHYPO_001711, AHYPO_022129, AHYPO_002507, AHYPO_022281, AHYPO_022825, AHYPO_005801, AHYPO_010927, AHYPO_009899, AHYPO_022904, AHYPO_008074, AHYPO_016463, AHYPO_013999, AHYPO_016686, AHYPO_002023, AHYPO_011816, AHYPO_022675, AHYPO_009079, AHYPO_015956, AHYPO_000127, AHYPO_015340, AHYPO_012185, AHYPO_008750,
AHYPO_022420, AHYPO_022862, AHYPO_009735, AHYPO_008200, AHYPO_010335, AHYPO_022201, AHYPO_020472, AHYPO_012809, AHYPO_017970, AHYPO_000388, AHYPO_000920, AHYPO_000980, AHYPO_014442, AHYPO_020504, AHYPO_003928, AHYPO_014767, AHYPO_005605, AHYPO_001340, AHYPO_019862, AHYPO_000058, AHYPO_006367, AHYPO_000464, AHYPO_021664, AHYPO_006627, AHYPO_018145,
AHYPO_013261, AHYPO_004872, AHYPO_004507, AHYPO_008489, AHYPO_016728, AHYPO_011485, AHYPO_007511, AHYPO_012535, AHYPO_014541, AHYPO_016231, AHYPO_014217, AHYPO_008117, AHYPO_001373, AHYPO_004387, AHYPO_010785, AHYPO_018435, AHYPO_012957, AHYPO_008291, AHYPO_016784, AHYPO_021556, AHYPO_012141, AHYPO_001149, AHYPO_005539, AHYPO_011013, AHYPO_017129,
AHYPO_014015, AHYPO_003697, AHYPO_003975, AHYPO_006861, AHYPO_005790, AHYPO_013942, AHYPO_004192, AHYPO_000870, AHYPO_007647, AHYPO_000544, AHYPO_004978, AHYPO_018734, AHYPO_016322, AHYPO_016255, AHYPO_000064, AHYPO_022393, AHYPO_013670, AHYPO_017138, AHYPO_011790, AHYPO_000772, AHYPO_014229, AHYPO_015735, AHYPO_000376, AHYPO_013012, AHYPO_013622,
AHYPO_004793, AHYPO_008468, AHYPO_020430, AHYPO_001282, AHYPO_017932, AHYPO_003025, AHYPO_015278, AHYPO_001946, AHYPO_018948, AHYPO_022980, AHYPO_008616, AHYPO_004936, AHYPO_011016, AHYPO_012506, AHYPO_013619, AHYPO_019766, AHYPO_018461, AHYPO_014729, AHYPO_019297, AHYPO_004477, AHYPO_006356, AHYPO_012170, AHYPO_010905, AHYPO_012621, AHYPO_009219,
AHYPO_020401, AHYPO_004130, AHYPO_018052, AHYPO_019602, AHYPO_001388, AHYPO_021506, AHYPO_020400, AHYPO_000992, AHYPO_006642, AHYPO_004033, AHYPO_003178, AHYPO_018400, AHYPO_005923, AHYPO_000584, AHYPO_001143, AHYPO_007474, AHYPO_009492, AHYPO_003738, AHYPO_005688, AHYPO_018884, AHYPO_014626, AHYPO_006335, AHYPO_002425, AHYPO_001115, AHYPO_002439,
AHYPO_016611, AHYPO_012852, AHYPO_016376, AHYPO_002021, AHYPO_014443, AHYPO_015638, AHYPO_014864, AHYPO_014422, AHYPO_018087, AHYPO_014366, AHYPO_020177, AHYPO_018595, AHYPO_004048, AHYPO_016191, AHYPO_012588, AHYPO_013902, AHYPO_003918, AHYPO_022599, AHYPO_018197, AHYPO_014716, AHYPO_006728, AHYPO_000400, AHYPO_004006, AHYPO_022536, AHYPO_004086,
AHYPO_003798, AHYPO_001896, AHYPO_004839, AHYPO_018761, AHYPO_006026, AHYPO_018171, AHYPO_022656, AHYPO_011676, AHYPO_019152, AHYPO_020783, AHYPO_001096, AHYPO_006500, AHYPO_003888, AHYPO_001472, AHYPO_003244, AHYPO_010415, AHYPO_016217, AHYPO_018860, AHYPO_009240, AHYPO_014944, AHYPO_018031, AHYPO_007905, AHYPO_001125, AHYPO_021508, AHYPO_015109,
AHYPO_006608, AHYPO_010544, AHYPO_000366, AHYPO_004471, AHYPO_017054, AHYPO_003900, AHYPO_000042, AHYPO_013348, AHYPO_002357, AHYPO_013462, AHYPO_014022, AHYPO_010827, AHYPO_018132, AHYPO_001592, AHYPO_008801, AHYPO_005472, AHYPO_012958, AHYPO_009853, AHYPO_002279, AHYPO_003462, AHYPO_019201, AHYPO_002797, AHYPO_018377, AHYPO_013778, AHYPO_019351,
AHYPO_015378, AHYPO_002793, AHYPO_014418, AHYPO_011236, AHYPO_022289, AHYPO_004407, AHYPO_017087, AHYPO_013733, AHYPO_006564, AHYPO_007865, AHYPO_012744, AHYPO_010048, AHYPO_001384, AHYPO_016910, AHYPO_017745, AHYPO_003274, AHYPO_004555, AHYPO_019908, AHYPO_019430, AHYPO_005561, AHYPO_020508, AHYPO_016368, AHYPO_008950, AHYPO_008176, AHYPO_009774,
AHYPO_000516, AHYPO_015352, AHYPO_014005, AHYPO_002538, AHYPO_009041, AHYPO_006143, AHYPO_022759, AHYPO_013146, AHYPO_022411, AHYPO_006784, AHYPO_020615, AHYPO_013741, AHYPO_005019, AHYPO_007302, AHYPO_019014, AHYPO_007234, AHYPO_015874, AHYPO_009218, AHYPO_005130, AHYPO_016922, AHYPO_012184, AHYPO_006204, AHYPO_005849, AHYPO_022014, AHYPO_021699,
AHYPO_006922, AHYPO_014752, AHYPO_003910, AHYPO_010219, AHYPO_002891, AHYPO_019045, AHYPO_015398, AHYPO_000382, AHYPO_014139, AHYPO_001986, AHYPO_017071, AHYPO_015165, AHYPO_019060, AHYPO_021937, AHYPO_010987, AHYPO_018003, AHYPO_011084, AHYPO_009901, AHYPO_013344, AHYPO_002324, AHYPO_018241, AHYPO_018816, AHYPO_015873, AHYPO_016037, AHYPO_000913,
AHYPO_018211, AHYPO_013275, AHYPO_002100, AHYPO_009123, AHYPO_011995, AHYPO_022584, AHYPO_017689, AHYPO_008771, AHYPO_007775, AHYPO_015543, AHYPO_015857, AHYPO_016768, AHYPO_008457, AHYPO_012979, AHYPO_013480, AHYPO_018841, AHYPO_018958, AHYPO_014044, AHYPO_009604, AHYPO_001370, AHYPO_000387, AHYPO_016748, AHYPO_010679, AHYPO_002931, AHYPO_000926,
AHYPO_020864, AHYPO_018694, AHYPO_004313, AHYPO_007689, AHYPO_008844, AHYPO_020603, AHYPO_006913, AHYPO_006111, AHYPO_004647, AHYPO_002749, AHYPO_006205, AHYPO_013801, AHYPO_007421, AHYPO_022222, AHYPO_003712, AHYPO_022587, AHYPO_013312, AHYPO_019170, AHYPO_004036, AHYPO_000689, AHYPO_009100, AHYPO_010112, AHYPO_018923, AHYPO_006336, AHYPO_017391,
AHYPO_011285, AHYPO_017077, AHYPO_014988, AHYPO_020921, AHYPO_006056, AHYPO_008745, AHYPO_003987, AHYPO_021054, AHYPO_014633, AHYPO_000556, AHYPO_022073, AHYPO_009960, AHYPO_001591, AHYPO_005425, AHYPO_017580, AHYPO_016655, AHYPO_013535, AHYPO_015484, AHYPO_012936, AHYPO_011742, AHYPO_016913, AHYPO_005129, AHYPO_007292, AHYPO_002753, AHYPO_015158,
AHYPO_011624, AHYPO_016528, AHYPO_020654, AHYPO_022087, AHYPO_000320, AHYPO_007338, AHYPO_004179, AHYPO_014395, AHYPO_020761, AHYPO_000819, AHYPO_003379, AHYPO_009981, AHYPO_022494, AHYPO_012636, AHYPO_010678, AHYPO_001743, AHYPO_018815, AHYPO_012187, AHYPO_015894, AHYPO_014701, AHYPO_002569, AHYPO_022969, AHYPO_014868, AHYPO_016550, AHYPO_017044,
AHYPO_013803, AHYPO_017816, AHYPO_003575, AHYPO_017253, AHYPO_002155, AHYPO_011569, AHYPO_014197, AHYPO_011543, AHYPO_000335, AHYPO_003678, AHYPO_013847, AHYPO_016865, AHYPO_006010, AHYPO_015597, AHYPO_020293, AHYPO_006698, AHYPO_001505, AHYPO_005311, AHYPO_019370, AHYPO_003289, AHYPO_021347, AHYPO_001867, AHYPO_018162, AHYPO_000386, AHYPO_011955,
AHYPO_010935, AHYPO_005732, AHYPO_012408, AHYPO_005324, AHYPO_022146, AHYPO_002858, AHYPO_019796, AHYPO_011590, AHYPO_022297, AHYPO_005603, AHYPO_013690, AHYPO_002594, AHYPO_013698, AHYPO_004416, AHYPO_017494, AHYPO_000332, AHYPO_001506, AHYPO_002972, AHYPO_010278, AHYPO_005700, AHYPO_005597, AHYPO_007139, AHYPO_020475, AHYPO_015658, AHYPO_009069,
AHYPO_016479, AHYPO_014396, AHYPO_003028, AHYPO_014122, AHYPO_022253, AHYPO_009992, AHYPO_011481, AHYPO_010500, AHYPO_004933, AHYPO_011069, AHYPO_016200, AHYPO_014364, AHYPO_019804, AHYPO_004911, AHYPO_006790, AHYPO_015725, AHYPO_022428, AHYPO_006539, AHYPO_022743, AHYPO_013298, AHYPO_001930, AHYPO_019030, AHYPO_017490, AHYPO_004199, AHYPO_014146,
AHYPO_018611, AHYPO_003797, AHYPO_010275, AHYPO_010895, AHYPO_010737, AHYPO_014962, AHYPO_000088, AHYPO_006631, AHYPO_019749, AHYPO_000249, AHYPO_009506, AHYPO_015927, AHYPO_018604, AHYPO_014489, AHYPO_009469, AHYPO_008425, AHYPO_021493, AHYPO_008224, AHYPO_009646, AHYPO_011930, AHYPO_008295, AHYPO_022803, AHYPO_006392, AHYPO_007945, AHYPO_009626,
AHYPO_007527, AHYPO_022530, AHYPO_017274, AHYPO_003429, AHYPO_007556, AHYPO_012864, AHYPO_018238, AHYPO_010424, AHYPO_019967, AHYPO_003864, AHYPO_018647, AHYPO_019872, AHYPO_003082, AHYPO_011318, AHYPO_020931, AHYPO_018060, AHYPO_010703, AHYPO_018636, AHYPO_012594, AHYPO_020743, AHYPO_017690, AHYPO_018231, AHYPO_009687, AHYPO_002698, AHYPO_021504,
AHYPO_003251, AHYPO_018333, AHYPO_011444, AHYPO_009033, AHYPO_005655, AHYPO_012841, AHYPO_016263, AHYPO_017564, AHYPO_005566, AHYPO_013329, AHYPO_016605, AHYPO_013230, AHYPO_017467, AHYPO_017092, AHYPO_010350, AHYPO_016771, AHYPO_018130, AHYPO_010120, AHYPO_017963, AHYPO_003071, AHYPO_001688, AHYPO_010529, AHYPO_014450, AHYPO_021823, AHYPO_008161,
AHYPO_001937, AHYPO_018001, AHYPO_004406, AHYPO_007786, AHYPO_007571, AHYPO_019764, AHYPO_020001, AHYPO_009609, AHYPO_016755, AHYPO_016053, AHYPO_007881, AHYPO_020718, AHYPO_016331, AHYPO_000907, AHYPO_009900, AHYPO_011291, AHYPO_000624, AHYPO_020890, AHYPO_001082, AHYPO_008627, AHYPO_012843, AHYPO_016999, AHYPO_010600, AHYPO_009812, AHYPO_000846,
AHYPO_017554, AHYPO_013627, AHYPO_020188, AHYPO_003904, AHYPO_001835, AHYPO_007620, AHYPO_020509, AHYPO_020560, AHYPO_019333, AHYPO_011329, AHYPO_011032, AHYPO_007965, AHYPO_009378, AHYPO_018239, AHYPO_015419, AHYPO_003217, AHYPO_011024, AHYPO_015228, AHYPO_019252, AHYPO_022085, AHYPO_002271, AHYPO_007070, AHYPO_006882, AHYPO_020850, AHYPO_020460,
AHYPO_019985, AHYPO_008624, AHYPO_020790, AHYPO_010525, AHYPO_010530, AHYPO_012219, AHYPO_009657, AHYPO_009390, AHYPO_004183, AHYPO_017843, AHYPO_006960, AHYPO_001693, AHYPO_009178, AHYPO_022919, AHYPO_019132, AHYPO_006838, AHYPO_021780, AHYPO_011303, AHYPO_014154, AHYPO_017758, AHYPO_018892, AHYPO_021457, AHYPO_015283, AHYPO_005364, AHYPO_005087,
AHYPO_017460, AHYPO_011077, AHYPO_000919, AHYPO_017150, AHYPO_010513, AHYPO_001973, AHYPO_011313, AHYPO_011855, AHYPO_011894, AHYPO_014121, AHYPO_006930, AHYPO_018582, AHYPO_014630, AHYPO_002989, AHYPO_016267, AHYPO_002172, AHYPO_018982, AHYPO_000047, AHYPO_007240, AHYPO_022015, AHYPO_003047, AHYPO_011020, AHYPO_006853, AHYPO_017862, AHYPO_000276,
AHYPO_006431, AHYPO_003407, AHYPO_006061, AHYPO_009334, AHYPO_005089, AHYPO_016370, AHYPO_014376, AHYPO_006897, AHYPO_010225, AHYPO_004800, AHYPO_020574, AHYPO_001947, AHYPO_012334, AHYPO_006957, AHYPO_002579, AHYPO_017001, AHYPO_008568, AHYPO_018856, AHYPO_018428, AHYPO_015859, AHYPO_020590, AHYPO_012926, AHYPO_002537, AHYPO_015135, AHYPO_011257,
AHYPO_011184, AHYPO_018150, AHYPO_011190, AHYPO_003674, AHYPO_004297, AHYPO_003297, AHYPO_005550, AHYPO_010304, AHYPO_012075, AHYPO_001215, AHYPO_012111, AHYPO_012669, AHYPO_008935, AHYPO_013666, AHYPO_015971, AHYPO_006421, AHYPO_017094, AHYPO_017807, AHYPO_022194, AHYPO_021974, AHYPO_022153, AHYPO_021408, AHYPO_002117, AHYPO_020252, AHYPO_019241,
AHYPO_011568, AHYPO_003993, AHYPO_013053, AHYPO_016667, AHYPO_006244, AHYPO_014203, AHYPO_007533, AHYPO_013564, AHYPO_019010, AHYPO_004913, AHYPO_014300, AHYPO_007743, AHYPO_015337, AHYPO_008220, AHYPO_012174, AHYPO_006233, AHYPO_000307, AHYPO_010161, AHYPO_019853, AHYPO_001714, AHYPO_015548, AHYPO_022737, AHYPO_006594, AHYPO_004698, AHYPO_020263,
AHYPO_015401, AHYPO_012632, AHYPO_020039, AHYPO_018043, AHYPO_012473, AHYPO_005444, AHYPO_008920, AHYPO_012052, AHYPO_014120, AHYPO_019894, AHYPO_016995, AHYPO_001851, AHYPO_007857, AHYPO_010230, AHYPO_017942, AHYPO_007871, AHYPO_002848, AHYPO_003166, AHYPO_022520, AHYPO_009575, AHYPO_009922, AHYPO_012531, AHYPO_004278, AHYPO_019214, AHYPO_012255,
AHYPO_002206, AHYPO_006514, AHYPO_003826, AHYPO_010659, AHYPO_015931, AHYPO_015444, AHYPO_020446, AHYPO_001613, AHYPO_006060, AHYPO_022071, AHYPO_008642, AHYPO_010306, AHYPO_017194, AHYPO_004377, AHYPO_019648, AHYPO_022689, AHYPO_010303, AHYPO_021042, AHYPO_007028, AHYPO_011061, AHYPO_002273, AHYPO_010236, AHYPO_014349, AHYPO_017361, AHYPO_002335,
AHYPO_005339, AHYPO_000170, AHYPO_004375, AHYPO_005762, AHYPO_008335, AHYPO_003942, AHYPO_002775, AHYPO_022335, AHYPO_011604, AHYPO_018450, AHYPO_002875, AHYPO_003097, AHYPO_009360, AHYPO_002017, AHYPO_012587, AHYPO_000660, AHYPO_022836, AHYPO_020879, AHYPO_005895, AHYPO_013130, AHYPO_003886, AHYPO_001805, AHYPO_011194, AHYPO_000172, AHYPO_016649,
AHYPO_022385, AHYPO_013995, AHYPO_016820, AHYPO_001924, AHYPO_003369, AHYPO_004830, AHYPO_016236, AHYPO_015620, AHYPO_012367, AHYPO_015814, AHYPO_007183, AHYPO_016776, AHYPO_018792, AHYPO_006570, AHYPO_018564, AHYPO_011126, AHYPO_003399, AHYPO_019604, AHYPO_009766, AHYPO_005649, AHYPO_007433, AHYPO_019094, AHYPO_013498, AHYPO_002149, AHYPO_018814,
AHYPO_013659, AHYPO_002851, AHYPO_003366, AHYPO_016828, AHYPO_001972, AHYPO_019966, AHYPO_021779, AHYPO_013335, AHYPO_016764, AHYPO_021177, AHYPO_005544, AHYPO_000642, AHYPO_010552, AHYPO_007628, AHYPO_020300, AHYPO_018801, AHYPO_002320, AHYPO_007528, AHYPO_004744, AHYPO_002777, AHYPO_010443, AHYPO_002524, AHYPO_020781, AHYPO_015397, AHYPO_012995,
AHYPO_022820, AHYPO_013111, AHYPO_000502, AHYPO_006667, AHYPO_015098, AHYPO_001135, AHYPO_015564, AHYPO_016693, AHYPO_009517, AHYPO_007662, AHYPO_021914, AHYPO_006843, AHYPO_013953, AHYPO_001480, AHYPO_013287, AHYPO_020166, AHYPO_020533, AHYPO_013870, AHYPO_018292, AHYPO_015102, AHYPO_002274, AHYPO_019447, AHYPO_018322, AHYPO_012119, AHYPO_018802,
AHYPO_010657, AHYPO_016500, AHYPO_008148, AHYPO_010211, AHYPO_003016, AHYPO_012079, AHYPO_003287, AHYPO_011532, AHYPO_011290, AHYPO_008622, AHYPO_002703, AHYPO_003002, AHYPO_016307, AHYPO_021572, AHYPO_017162, AHYPO_011037, AHYPO_003853, AHYPO_019479, AHYPO_019771, AHYPO_014216, AHYPO_014026, AHYPO_011434, AHYPO_022996, AHYPO_013292, AHYPO_007360,
AHYPO_019458, AHYPO_019560, AHYPO_020027, AHYPO_014186, AHYPO_000086, AHYPO_016632, AHYPO_006633, AHYPO_002518, AHYPO_000825, AHYPO_010849, AHYPO_011699, AHYPO_019494, AHYPO_000051, AHYPO_005710, AHYPO_009488, AHYPO_016187, AHYPO_007025, AHYPO_015920, AHYPO_008684, AHYPO_018407, AHYPO_021371, AHYPO_014355, AHYPO_013412, AHYPO_002138, AHYPO_006840,
AHYPO_019925, AHYPO_006320, AHYPO_005936, AHYPO_013773, AHYPO_011497, AHYPO_008628, AHYPO_000486, AHYPO_008860, AHYPO_021218, AHYPO_011588, AHYPO_012480, AHYPO_021525, AHYPO_000030, AHYPO_018863, AHYPO_010508, AHYPO_000210, AHYPO_016683, AHYPO_020804, AHYPO_004519, AHYPO_008715, AHYPO_003688, AHYPO_014283, AHYPO_015974, AHYPO_014423, AHYPO_018713,
AHYPO_013568, AHYPO_020104, AHYPO_018896, AHYPO_017795, AHYPO_000262, AHYPO_004956, AHYPO_014717, AHYPO_015380, AHYPO_000699, AHYPO_022574, AHYPO_021635, AHYPO_014432, AHYPO_005054, AHYPO_001674, AHYPO_020060, AHYPO_014920, AHYPO_000977, AHYPO_007499, AHYPO_012386, AHYPO_001426, AHYPO_006862, AHYPO_018610, AHYPO_014352, AHYPO_016285, AHYPO_012183,
AHYPO_012633, AHYPO_011231, AHYPO_014746, AHYPO_003478, AHYPO_008987, AHYPO_021482, AHYPO_014286, AHYPO_011487, AHYPO_006141, AHYPO_008247, AHYPO_001112, AHYPO_013725, AHYPO_006118, AHYPO_018445, AHYPO_002071, AHYPO_010652, AHYPO_022379, AHYPO_006432, AHYPO_022319, AHYPO_011613, AHYPO_018465, AHYPO_022276, AHYPO_016526, AHYPO_006117, AHYPO_020047,
AHYPO_009977, AHYPO_004136, AHYPO_012851, AHYPO_006168, AHYPO_000650, AHYPO_020279, AHYPO_007763, AHYPO_002306, AHYPO_014618, AHYPO_017393, AHYPO_007314, AHYPO_009170, AHYPO_022804, AHYPO_021492, AHYPO_022663, AHYPO_022738, AHYPO_007744, AHYPO_000484, AHYPO_017618, AHYPO_002960, AHYPO_016701, AHYPO_019717, AHYPO_012337, AHYPO_008569, AHYPO_022371,
AHYPO_019577, AHYPO_019145, AHYPO_012829, AHYPO_008699, AHYPO_000208, AHYPO_019003, AHYPO_010640, AHYPO_008332, AHYPO_020009, AHYPO_009863, AHYPO_003794, AHYPO_014176, AHYPO_000969, AHYPO_009409, AHYPO_021200, AHYPO_000443, AHYPO_013392, AHYPO_007231, AHYPO_003447, AHYPO_013701, AHYPO_009375, AHYPO_016344, AHYPO_018155, AHYPO_015982, AHYPO_003628,
AHYPO_018976, AHYPO_018790, AHYPO_019687, AHYPO_013868, AHYPO_004169, AHYPO_006615, AHYPO_010841, AHYPO_005293, AHYPO_019186, AHYPO_018068, AHYPO_007091, AHYPO_020989, AHYPO_020907, AHYPO_000623, AHYPO_002608, AHYPO_022495, AHYPO_001749, AHYPO_019572, AHYPO_020758, AHYPO_010996, AHYPO_000784, AHYPO_013317, AHYPO_012618, AHYPO_005892, AHYPO_007812,
AHYPO_000467, AHYPO_020742, AHYPO_016651, AHYPO_009221, AHYPO_002389, AHYPO_015727, AHYPO_006511, AHYPO_007671, AHYPO_011336, AHYPO_013296, AHYPO_007637, AHYPO_010047, AHYPO_021107, AHYPO_017993, AHYPO_020996, AHYPO_018313, AHYPO_019015, AHYPO_011410, AHYPO_002612, AHYPO_002529, AHYPO_022240, AHYPO_001893, AHYPO_001662, AHYPO_001085, AHYPO_000018,
AHYPO_015771, AHYPO_000494, AHYPO_001554, AHYPO_004633, AHYPO_016679, AHYPO_014235, AHYPO_015315, AHYPO_011780, AHYPO_014756, AHYPO_012138, AHYPO_019208, AHYPO_009331, AHYPO_009374, AHYPO_000457, AHYPO_010961, AHYPO_014733, AHYPO_019557, AHYPO_000433, AHYPO_014902, AHYPO_005530, AHYPO_003314, AHYPO_005821, AHYPO_014460, AHYPO_010576, AHYPO_006073,
AHYPO_006797, AHYPO_009555, AHYPO_012343, AHYPO_009004, AHYPO_013904, AHYPO_005919, AHYPO_011718, AHYPO_000179, AHYPO_004252, AHYPO_019230, AHYPO_006575, AHYPO_002173, AHYPO_009066, AHYPO_016213, AHYPO_002731, AHYPO_016673, AHYPO_003262, AHYPO_000946, AHYPO_009842, AHYPO_018084, AHYPO_017647, AHYPO_016709, AHYPO_010955, AHYPO_013586, AHYPO_003774,
AHYPO_012909, AHYPO_017892, AHYPO_013245, AHYPO_002421, AHYPO_015146, AHYPO_011877, AHYPO_006669, AHYPO_007518, AHYPO_004667, AHYPO_003363, AHYPO_009906, AHYPO_005964, AHYPO_000115, AHYPO_009485, AHYPO_009540, AHYPO_017512, AHYPO_012572, AHYPO_022304, AHYPO_007683, AHYPO_015562, AHYPO_018464, AHYPO_014664, AHYPO_017174, AHYPO_005547, AHYPO_009404,
AHYPO_000534, AHYPO_014302, AHYPO_022149, AHYPO_006664, AHYPO_008205, AHYPO_020595, AHYPO_021339, AHYPO_019753, AHYPO_006538, AHYPO_021328, AHYPO_008869, AHYPO_000299, AHYPO_015686, AHYPO_002340, AHYPO_007666, AHYPO_001017, AHYPO_003591, AHYPO_006905, AHYPO_006208, AHYPO_002950, AHYPO_010689, AHYPO_002218, AHYPO_020390, AHYPO_022042, AHYPO_010999,
AHYPO_005625, AHYPO_021051, AHYPO_021982, AHYPO_011143, AHYPO_019414, AHYPO_012000, AHYPO_009257, AHYPO_014821, AHYPO_003927, AHYPO_019820, AHYPO_020906, AHYPO_000097, AHYPO_022488, AHYPO_012876, AHYPO_006812, AHYPO_009650, AHYPO_006574, AHYPO_012536, AHYPO_005962, AHYPO_016066, AHYPO_021015, AHYPO_006119, AHYPO_007839, AHYPO_002486, AHYPO_021223,
AHYPO_020013, AHYPO_009167, AHYPO_003480, AHYPO_002620, AHYPO_003221, AHYPO_002922, AHYPO_022622, AHYPO_015860, AHYPO_013265, AHYPO_015453, AHYPO_005508, AHYPO_014807, AHYPO_008244, AHYPO_011658, AHYPO_006286, AHYPO_022489, AHYPO_003991, AHYPO_007171, AHYPO_004155, AHYPO_001224, AHYPO_008392, AHYPO_009993, AHYPO_003634, AHYPO_015937, AHYPO_007727,
AHYPO_016090, AHYPO_016076, AHYPO_013513, AHYPO_010216, AHYPO_015954, AHYPO_007396, AHYPO_011910, AHYPO_010726, AHYPO_017328, AHYPO_000514, AHYPO_022697, AHYPO_011963, AHYPO_017221, AHYPO_011587, AHYPO_013992, AHYPO_011950, AHYPO_002362, AHYPO_014462, AHYPO_005083, AHYPO_009471, AHYPO_009944, AHYPO_003009, AHYPO_016152, AHYPO_001042, AHYPO_021972,
AHYPO_006193, AHYPO_010284, AHYPO_003962, AHYPO_022968, AHYPO_016790, AHYPO_011162, AHYPO_003650, AHYPO_020607, AHYPO_013399, AHYPO_012850, AHYPO_012730, AHYPO_013539, AHYPO_019689, AHYPO_018498, AHYPO_014837, AHYPO_017172, AHYPO_008336, AHYPO_012976, AHYPO_012822, AHYPO_020836, AHYPO_016502, AHYPO_012721, AHYPO_005792, AHYPO_000436, AHYPO_018772,
AHYPO_015848, AHYPO_005400, AHYPO_010994, AHYPO_007681, AHYPO_006783, AHYPO_000845, AHYPO_007487, AHYPO_012281, AHYPO_021018, AHYPO_000653, AHYPO_001694, AHYPO_021642, AHYPO_008512, AHYPO_011192, AHYPO_011507, AHYPO_014892, AHYPO_000535, AHYPO_006704, AHYPO_007382, AHYPO_014243, AHYPO_010775, AHYPO_005442, AHYPO_021138, AHYPO_020484, AHYPO_018021,
AHYPO_009874, AHYPO_008832, AHYPO_016848, AHYPO_000297, AHYPO_017707, AHYPO_015540, AHYPO_020631, AHYPO_004898, AHYPO_018721, AHYPO_007530, AHYPO_003945, AHYPO_000164, AHYPO_008673, AHYPO_005385, AHYPO_017673, AHYPO_001429, AHYPO_003191, AHYPO_002843, AHYPO_011363, AHYPO_014611, AHYPO_007012, AHYPO_005773, AHYPO_014749, AHYPO_009737, AHYPO_014784,
AHYPO_020485, AHYPO_010886, AHYPO_015631, AHYPO_010043, AHYPO_014174, AHYPO_004553, AHYPO_013357, AHYPO_004726, AHYPO_003726, AHYPO_017804, AHYPO_021928, AHYPO_007129, AHYPO_020831, AHYPO_018149, AHYPO_019965, AHYPO_006338, AHYPO_000404, AHYPO_011936, AHYPO_005973, AHYPO_006150, AHYPO_019280, AHYPO_016983, AHYPO_006456, AHYPO_020685, AHYPO_015366,
AHYPO_012493, AHYPO_000930, AHYPO_021633, AHYPO_002670, AHYPO_011025, AHYPO_021164, AHYPO_010288, AHYPO_018938, AHYPO_001872, AHYPO_017345, AHYPO_018974, AHYPO_010432, AHYPO_001988, AHYPO_011966, AHYPO_002217, AHYPO_007067, AHYPO_009686, AHYPO_021400, AHYPO_000988, AHYPO_018387, AHYPO_007145, AHYPO_004289, AHYPO_011757, AHYPO_018469, AHYPO_008532,
AHYPO_019714, AHYPO_006580, AHYPO_009776, AHYPO_009574, AHYPO_002183, AHYPO_007609, AHYPO_005405, AHYPO_017275, AHYPO_007656, AHYPO_008239, AHYPO_004727, AHYPO_016218, AHYPO_012345, AHYPO_003044, AHYPO_012804, AHYPO_001024, AHYPO_006604, AHYPO_018348, AHYPO_005455, AHYPO_019467, AHYPO_018535, AHYPO_003347, AHYPO_002944, AHYPO_010004, AHYPO_016238,
AHYPO_006723, AHYPO_005702, AHYPO_020167, AHYPO_022144, AHYPO_003100, AHYPO_016203, AHYPO_005257, AHYPO_010022, AHYPO_011480, AHYPO_012860, AHYPO_021241, AHYPO_005274, AHYPO_007377, AHYPO_014689, AHYPO_013182, AHYPO_000975, AHYPO_002847, AHYPO_009572, AHYPO_007973, AHYPO_004552, AHYPO_001046, AHYPO_003914, AHYPO_014069, AHYPO_020151, AHYPO_007948,
AHYPO_013582, AHYPO_018868, AHYPO_009779, AHYPO_014103, AHYPO_007286, AHYPO_005504, AHYPO_017590, AHYPO_020019, AHYPO_001792, AHYPO_004269, AHYPO_001030, AHYPO_001584, AHYPO_016961, AHYPO_016669, AHYPO_019628, AHYPO_002907, AHYPO_004352, AHYPO_014867, AHYPO_022417, AHYPO_022841, AHYPO_003703, AHYPO_017926, AHYPO_004250, AHYPO_012823, AHYPO_020701,
AHYPO_019901, AHYPO_020905, AHYPO_021627, AHYPO_005448, AHYPO_013628, AHYPO_010098, AHYPO_013143, AHYPO_017324, AHYPO_022235, AHYPO_009267, AHYPO_016890, AHYPO_017309, AHYPO_021921, AHYPO_005552, AHYPO_022172, AHYPO_012099, AHYPO_012388, AHYPO_010096, AHYPO_021568, AHYPO_009082, AHYPO_020033, AHYPO_021355, AHYPO_016597, AHYPO_009207, AHYPO_001170,
AHYPO_014985, AHYPO_011835, AHYPO_021643, AHYPO_013273, AHYPO_007381, AHYPO_008609, AHYPO_000209, AHYPO_021456, AHYPO_020991, AHYPO_007112, AHYPO_004855, AHYPO_006763, AHYPO_003657, AHYPO_021331, AHYPO_011514, AHYPO_002536, AHYPO_011683, AHYPO_001976

Regulon: AHYPO_011143 targets
